Iron-sulfur cluster biosynthesis in Exserohilum turcica Et28A

Class: Cofactor biosynthesis. Proteins placed by automatic annotation (unreviewed entries).

Other members. Genes: SETTUDRAFT_91320 (R0K9G4)
